Alpha-ribazole biosynthesis in Thiothrix eikelboomii

Class: Nucleoside biosynthesis. Proteins placed by automatic annotation (unreviewed entries).

Sub-pathway: alpha-ribazole from 5,6-dimethylbenzimidazole
Step 1 of 2: nicotinate-nucleotide--dimethylbenzimidazole phosphoribosyltransferase (EC 2.4.2.21). Genes: cobT (SAMN02745130_00362, A0A1T4VUZ5)
  5,6-dimethylbenzimidazole + nicotinate beta-D-ribonucleotide = alpha-ribazole 5'-phosphate + nicotinate + H(+) [RHEA:11196]
